1,4-dihydroxy-2-naphthoate biosynthesis in Microcystis panniformis FACHB-1757

Class: Quinol/quinone metabolism. Proteins placed by automatic annotation (unreviewed entries).

Sub-pathway: 1,4-dihydroxy-2-naphthoate from chorismate
Step 2 of 7: 2-succinyl-5-enolpyruvyl-6-hydroxy-3-cyclohexene-1-carboxylic-acid synthase (EC 2.2.1.9). Genes: menD (VL20_4258, A0A0K1S5C3)
  isochorismate + 2-oxoglutarate + H(+) = 5-enolpyruvoyl-6-hydroxy-2-succinyl-cyclohex-3-ene-1-carboxylate + CO2 [RHEA:25593]
Step 4 of 7: o-succinylbenzoate synthase (EC 4.2.1.113). Genes: menC (VL20_1389, A0A0K1RXL5)
  (1R,6R)-6-hydroxy-2-succinyl-cyclohexa-2,4-diene-1-carboxylate = 2-succinylbenzoate + H2O [RHEA:10196]
Step 7 of 7: 1,4-dihydroxy-2-naphthoyl-CoA hydrolase (EC 3.1.2.28). Genes: VL20_1046 (A0A0K1RWT4)
  1,4-dihydroxy-2-naphthoyl-CoA + H2O = 1,4-dihydroxy-2-naphthoate + CoA + H(+) [RHEA:26309]
